EMBL GEMs Ruminobacter amylophilus DSM 1361: Aromatic Compound degradation
Organism: Ruminobacter amylophilus DSM 1361
4 reactions and 1 gene.
The model file names no subsystems; reactions are grouped by the subsystem or pathway that their identifiers have in BiGG, VMH, KEGG or MetaCyc, so a group may be only a fragment of its pathway.

reaction | equation | compartment | EC | gene rule | PMID
Benzoate CoA ligase | ATP + CoA + 4 H+ + Benzoate -> AMP + Diphosphate + Benzoyl-CoA | cytosol | 6.2.1.25 | WP_093140267.1 | -
Succinyl:benzoate CoA transferase | 4 H+ + Succinyl-CoA + Benzoate <-> Succinate + Benzoyl-CoA | cytosol | - | - | -
Succinyl:4-hydroxybenzoate CoA transferase | 4-Hydroxybenzoate + Succinyl-CoA <-> Succinate + 4 hydroxybenoyl CoA | cytosol | - | - | -
4-hydroxybenzoate--coenzyme A ligase | 4-Hydroxybenzoate + ATP + CoA -> AMP + Diphosphate + 4 hydroxybenoyl CoA | cytosol | 6.2.1.27 | WP_093140267.1 | -